Lipopolysaccharide biosynthesis in Caballeronia humi

Class: Bacterial outer membrane biogenesis. Proteins placed by automatic annotation (unreviewed entries).

Member: 3-deoxy-8-phosphooctulonate synthase (EC 2.5.1.55). Genes: kdsA (AWB65_02744, A0A158GZ75)
  D-arabinose 5-phosphate + phosphoenolpyruvate + H2O = 3-deoxy-alpha-D-manno-2-octulosonate-8-phosphate + phosphate [RHEA:14053]
